Organism: Eucalyptus grandis

Inferred computationally, by protein orthology, from the curated rice pathway; names of forms and residue numbers follow that pathway's proteins.

Steps in order:

Step 1. Myo-inositol oxygenase
Reaction: O2 + Ins => H2O + GlcA
Location: cytosol
Catalyst: Homologues of inositol oxygenase (LOC_OS06G36560.1), inositol oxygenase activity (EC 1.13.99.1)
Where:
  Ins = myo-inositol
  GlcA = D-glucuronate
  Homologues of inositol oxygenase (LOC_OS06G36560.1) = any of LOC104449934, LOC104453990, MIOX
Next: step 2

Step 2. Glucuronokinase
Reaction: GlcA + ATP => alpha-D-glucuronate 1-phosphate + ADP
Location: cytosol
Catalyst: EUGRSUZ_I01731, glucuronokinase activity (EC 2.7.1.43)
Where:
  alpha-D-glucuronate 1-phosphate = D-glucuronate 1-phosphate
Next: step 3

Step 3. Glucuronate-1-phosphate uridylyltransferase
Reaction: alpha-D-glucuronate 1-phosphate + UTP => UDP-GlcA + PPi
Location: cytosol
Catalyst: LOC104450548, glucuronate-1-phosphate uridylyltransferase activity (EC 2.7.7.44)
Where:
  UDP-GlcA = UDP-alpha-D-glucuronate(3-)

Members (5): EUGRSUZ_I01731, LOC104449934, LOC104450548, LOC104453990, MIOX

Pathway: UDP-D-glucuronate biosynthesis (from myo-inositol)
Plant Reactome R-EGR-1119431

Parent pathway: Carbohydrate metabolism